Organism: Vibrio ordalii FS-238. Proteins placed by automatic annotation (unreviewed entries).

Sub-pathway: D-glycero-alpha-D-manno-heptose 7-phosphate and D-glycero-beta-D-manno-heptose 7-phosphate from sedoheptulose 7-phosphate
Step 1 of 1: D-sedoheptulose-7-phosphate isomerase (EC 5.3.1.28). Genes: gmhA (A1QS_04330, A0A853R373), gmhA (A1QS_06100, A0A853R4G6)
  2 D-sedoheptulose 7-phosphate = D-glycero-alpha-D-manno-heptose 7-phosphate + D-glycero-beta-D-manno-heptose 7-phosphate [RHEA:27489]

Pathway: D-glycero-D-manno-heptose 7-phosphate biosynthesis (carbohydrate biosynthesis) in Vibrio ordalii FS-238.
